# Glycolysis / Gluconeogenesis - Candidatus Bandiella euplotis
KEGG pathway bwf00010
Organism: Candidatus Bandiella euplotis (Prokaryotes > Bacteria > Alphaproteobacteria > Bandiella)
The steps and any description are KEGG's general ones. This genome's genes are matched to them by orthology.
Only part of this genome's gene assignments is listed here.
Class: Metabolism > Carbohydrate metabolism

Glycolysis is the process of converting glucose into pyruvate and generating small amounts of ATP (energy) and NADH (reducing power). It is a central pathway that produces important precursor metabolites: six-carbon compounds of glucose-6P and fructose-6P and three-carbon compounds of glycerone-P, glyceraldehyde-3P, glycerate-3P, phosphoenolpyruvate, and pyruvate. Acetyl-CoA, another important precursor metabolite, is produced by oxidative decarboxylation of pyruvate. When the enzyme genes of this pathway are examined in completely sequenced genomes, the reaction steps of three-carbon compounds from glycerone-P to pyruvate form a conserved core module, which is found in almost all organisms and which sometimes contains operon structures in bacterial genomes. Gluconeogenesis is a synthesis pathway of glucose from noncarbohydrate precursors. It is essentially a reversal of glycolysis with minor variations of alternative paths.

Pyruvate oxidation, pyruvate => acetyl-CoA (module M00307, complete in this genome):
Step 1: Pyruvate + Thiamin diphosphate => 2-(alpha-Hydroxyethyl)thiamine diphosphate. Pyruvate + Thiamin diphosphate <=> 2-(alpha-Hydroxyethyl)thiamine diphosphate + CO2 (R00014, EC 1.2.4.1). Catalysed by pyruvate dehydrogenase E1 component subunit alpha: Bandiella_00451; pyruvate dehydrogenase E1 component subunit beta: Bandiella_00453.
Step 2: 2-(alpha-Hydroxyethyl)thiamine diphosphate + Enzyme N6-(lipoyl)lysine <=> [Dihydrolipoyllysine-residue acetyltransferase] S-acetyldihydrolipoyllysine + Thiamin diphosphate (R03270, EC 1.2.4.1). Catalysed by pyruvate dehydrogenase E1 component subunit alpha: Bandiella_00451; pyruvate dehydrogenase E1 component subunit beta: Bandiella_00453.
Step 3: [Dihydrolipoyllysine-residue acetyltransferase] S-acetyldihydrolipoyllysine <=> Acetyl-CoA + Enzyme N6-(dihydrolipoyl)lysine. Acetyl-CoA + Enzyme N6-(dihydrolipoyl)lysine <=> CoA + [Dihydrolipoyllysine-residue acetyltransferase] S-acetyldihydrolipoyllysine (R02569, EC 2.3.1.12). Catalysed by pyruvate dehydrogenase E2 component (dihydrolipoyllysine-residue acetyltransferase): Bandiella_00520.
Alternative to steps 1-3: Pyruvate => Acetyl-CoA. Pyruvate + CoA + NAD+ <=> Acetyl-CoA + CO2 + NADH + H+ (R00209, EC 1.2.1.104). Catalysed by pyruvate dehydrogenase E1 component subunit alpha: Bandiella_00451; pyruvate dehydrogenase E1 component subunit beta: Bandiella_00453; dihydrolipoyl dehydrogenase: Bandiella_00519, Bandiella_00743; pyruvate dehydrogenase E2 component (dihydrolipoyllysine-residue acetyltransferase): Bandiella_00520.
Step 4: Enzyme N6-(dihydrolipoyl)lysine <=> Enzyme N6-(lipoyl)lysine. Enzyme N6-(dihydrolipoyl)lysine + NAD+ <=> Enzyme N6-(lipoyl)lysine + NADH + H+ (R07618, EC 1.8.1.4). Catalysed by dihydrolipoyl dehydrogenase: Bandiella_00519, Bandiella_00743.

Gluconeogenesis, oxaloacetate => fructose-6P (module M00003, partly present):
Step 1: Oxaloacetate => Phosphoenolpyruvate. Reaction R00431 or R00726 or R00341.
Step 2: Phosphoenolpyruvate <=> 2-Phospho-D-glycerate. 2-Phospho-D-glycerate <=> Phosphoenolpyruvate + H2O (R00658, EC 4.2.1.11). Catalysed by enolase 1/2/3: Bandiella_00988.
Step 3: 2-Phospho-D-glycerate <=> 3-Phospho-D-glycerate (R01518, EC 5.4.2.12). Catalysed by 2,3-bisphosphoglycerate-independent phosphoglycerate mutase: Bandiella_01270.
Step 4: 3-Phospho-D-glycerate <=> 3-Phospho-D-glyceroyl phosphate. ATP + 3-Phospho-D-glycerate <=> ADP + 3-Phospho-D-glyceroyl phosphate (R01512, EC 2.7.2.3). Catalysed by phosphoglycerate kinase: Bandiella_00154.
Step 5: 3-Phospho-D-glyceroyl phosphate <=> D-Glyceraldehyde 3-phosphate. D-Glyceraldehyde 3-phosphate + Orthophosphate + NAD+ <=> 3-Phospho-D-glyceroyl phosphate + NADH + H+ (R01061, EC 1.2.1.12). Catalysed by glyceraldehyde 3-phosphate dehydrogenase (phosphorylating): Bandiella_00155.
Step 6: D-Glyceraldehyde 3-phosphate <=> Glycerone phosphate (R01015, EC 5.3.1.1). Catalysed by triosephosphate isomerase (TIM): Bandiella_01300.
Step 7: Glycerone phosphate + D-Glyceraldehyde 3-phosphate <=> D-Fructose 1,6-bisphosphate. D-Fructose 1,6-bisphosphate <=> Glycerone phosphate + D-Glyceraldehyde 3-phosphate (R01068, EC 4.1.2.13). Catalysed by fructose-bisphosphate aldolase, class I: Bandiella_00105.
Step 8: D-Fructose 1,6-bisphosphate => D-Fructose 6-phosphate. D-Fructose 1,6-bisphosphate + H2O <=> D-Fructose 6-phosphate + Orthophosphate (R00762, EC 3.1.3.11). Catalysed by fructose-1,6-bisphosphatase II: Bandiella_01008.

Further reactions:
Pyruvate <=> Phosphoenolpyruvate. ATP + Pyruvate + Orthophosphate <=> AMP + Phosphoenolpyruvate + Diphosphate (R00206, EC 2.7.9.1). Catalysed by pyruvate, orthophosphate dikinase: Bandiella_00579.

Modules complete in this genome:
Pyruvate oxidation, pyruvate => acetyl-CoA (M00307)
